Pyridoxal phosphate biosynthesis in Dialister massiliensis Marseille-P5638

Genome GCF_900343095.1 (Negativicutes); 3 of 8 orthologous groups present.

- pdxK, Pyridoxal/pyridoxine/pyridoxamine kinase (COG2240; EC 2.7.1.35): DHT67_RS00105 (WP_022383002.1, 272 aa)
- SNZ1, Pyridoxal 5'-phosphate synthase subunit PdxS (COG0214; EC 4.3.3.6): DHT67_RS05145 (WP_022382933.1, 291 aa)
- SNZ2, Pyridoxal 5'-phosphate synthase subunit PdxT (glutamine amidotransferase) (COG0311; EC 4.3.3.6): DHT67_RS05150 (WP_022382934.1, 193 aa)
Not found in this genome: PdxB (COG1052), dxs (COG1154), pdxA (COG1995), pdxJ (COG0854), pdxH (COG0259)
